Ether lipid metabolism - Hetaerina americana (American ruby spot damselfly)
KEGG pathway hamr00565
Organism: Hetaerina americana (American ruby spot damselfly) (Eukaryotes > Animals > Insects > other Insecta)
Derived from the reference map by orthology, which does not show that the pathway is active here.
Class: Metabolism > Lipid metabolism

## Reactions
1-(1-Alkenyl)-sn-glycero-3-phosphocholine => sn-Glycero-3-phosphocholine. 1-(1-Alkenyl)-sn-glycero-3-phosphocholine + H2O <=> Aldehyde + sn-Glycero-3-phosphocholine (R02745, EC 3.3.2.2). Catalysed by alkenylglycerophosphocholine hydrolase: 139697732.
sn-Glycero-3-phosphoethanolamine => 1-(1-Alkenyl)-sn-glycero-3-phosphoethanolamine. 1-(1-Alkenyl)-sn-glycero-3-phosphoethanolamine + H2O <=> Aldehyde + sn-Glycero-3-phosphoethanolamine (R03415, EC 3.3.2.2). Catalysed by alkenylglycerophosphocholine hydrolase: 139697732.
O-1-Alk-1-enyl-2-acyl-sn-glycero-3-phosphoethanolamine => 1-(1-Alkenyl)-sn-glycero-3-phosphoethanolamine. O-1-Alk-1-enyl-2-acyl-sn-glycero-3-phosphoethanolamine + H2O <=> 1-(1-Alkenyl)-sn-glycero-3-phosphoethanolamine + Carboxylate (R07379, EC 3.1.1.4). Catalysed by secretory phospholipase A2: 139693917, 139694134; phospholipase B1, membrane-associated: 139686860, 139700854, 139700856, 139701120, 139701121; cytosolic phospholipase A2: 139695306; calcium-independent phospholipase A2: 139686354.
1-(1-Alkenyl)-sn-glycero-3-phosphoethanolamine => 1-(1-Alkenyl)-sn-glycero-3-phosphate. 1-(1-Alkenyl)-sn-glycero-3-phosphoethanolamine + H2O <=> 1-(1-Alkenyl)-sn-glycero-3-phosphate + Ethanolamine (R07388, EC 3.1.4.39). Catalysed by lysophospholipase D: 139692088, GDPD1-like.
O-1-Alk-1-enyl-2-acyl-sn-glycero-3-phosphoethanolamine <=> 1-Alkenyl-2-acylglycerol. O-1-Alk-1-enyl-2-acyl-sn-glycero-3-phosphoethanolamine + CMP <=> 1-Alkenyl-2-acylglycerol + CDP-ethanolamine (R07384, EC 2.7.8.1). Catalysed by ethanolaminephosphotransferase: 139694834; choline/ethanolamine phosphotransferase: bbc (139697541).
O-1-Alk-1-enyl-2-acyl-sn-glycero-3-phosphoethanolamine => 2-Acyl-1-(1-alkenyl)-sn-glycero-3-phosphate. O-1-Alk-1-enyl-2-acyl-sn-glycero-3-phosphoethanolamine + H2O <=> 2-Acyl-1-(1-alkenyl)-sn-glycero-3-phosphate + Ethanolamine (R07385, EC 3.1.4.4). Catalysed by phospholipase D1/2: Pld (139697829); phospholipase D3/4: 139688348.
1-Alkyl-2-acetyl-sn-glycerol => 2-Acetyl-1-alkyl-sn-glycero-3-phosphocholine. CDP-choline + 1-Alkyl-2-acetyl-sn-glycerol <=> CMP + 2-Acetyl-1-alkyl-sn-glycero-3-phosphocholine (R04321, EC 2.7.8.2). Catalysed by choline/ethanolamine phosphotransferase: bbc.
2-Acetyl-1-alkyl-sn-glycero-3-phosphocholine => 1-Organyl-2-lyso-sn-glycero-3-phosphocholine. 2-Acetyl-1-alkyl-sn-glycero-3-phosphocholine + H2O <=> 1-Organyl-2-lyso-sn-glycero-3-phosphocholine + Acetate (R04452, EC 3.1.1.47). Catalysed by platelet-activating factor acetylhydrolase: 139696476, 139696484; platelet-activating factor acetylhydrolase IB subunit alpha: Lis-1 (139692540); platelet-activating factor acetylhydrolase IB subunit beta/gamma: Paf-AHalpha (139687479).
1-Organyl-2-lyso-sn-glycero-3-phosphocholine => 2-Acetyl-1-alkyl-sn-glycero-3-phosphocholine. Acetyl-CoA + 1-Organyl-2-lyso-sn-glycero-3-phosphocholine <=> CoA + 2-Acetyl-1-alkyl-sn-glycero-3-phosphocholine (R03437, EC 2.3.1.67). Catalysed by lysophosphatidylcholine acyltransferase / lyso-PAF acetyltransferase: LPCAT (139696400).
1-Organyl-2-lyso-sn-glycero-3-phosphocholine => 1-Radyl-2-acyl-sn-glycero-3-phosphocholine. Acyl-CoA + 1-Organyl-2-lyso-sn-glycero-3-phosphocholine <=> CoA + 1-Radyl-2-acyl-sn-glycero-3-phosphocholine (R03438, EC 2.3.1.23). Catalysed by lysophosphatidylcholine acyltransferase / lyso-PAF acetyltransferase: LPCAT.
1-Radyl-2-acyl-sn-glycero-3-phosphocholine => 1-Organyl-2-lyso-sn-glycero-3-phosphocholine. 1-Radyl-2-acyl-sn-glycero-3-phosphocholine + H2O <=> 1-Organyl-2-lyso-sn-glycero-3-phosphocholine + Carboxylate (R07387, EC 3.1.1.4). Catalysed by secretory phospholipase A2: 139693917, 139694134; phospholipase B1, membrane-associated: 139686860, 139700854, 139700856, 139701120, 139701121; cytosolic phospholipase A2: 139695306; calcium-independent phospholipase A2: 139686354.
2-Acyl-1-alkyl-sn-glycero-3-phosphate => 1-Alkyl-2-acylglycerol. 2-Acyl-1-alkyl-sn-glycero-3-phosphate + H2O <=> 1-Alkyl-2-acylglycerol + Orthophosphate (R04162, EC 3.1.3.4). Catalysed by phospholipid phosphatase: 139686334, 139686432, 139700094.
1-Alkyl-2-acylglycerol => 1-Alkyl-2-acylglycerophosphoethanolamine. CDP-ethanolamine + 1-Alkyl-2-acylglycerol <=> CMP + 1-Alkyl-2-acylglycerophosphoethanolamine (R06364, EC 2.7.8.1). Catalysed by ethanolaminephosphotransferase: 139694834; choline/ethanolamine phosphotransferase: bbc.
1-Alkyl-2-acylglycerophosphoethanolamine => O-1-Alk-1-enyl-2-acyl-sn-glycero-3-phosphoethanolamine. 1-Alkyl-2-acylglycerophosphoethanolamine + 2 Ferrocytochrome b5 + Oxygen + 2 H+ <=> O-1-Alk-1-enyl-2-acyl-sn-glycero-3-phosphoethanolamine + 2 Ferricytochrome b5 + 2 H2O (R04571, EC 1.14.19.77). Catalysed by plasmanylethanolamine desaturase: Kua (139694821).
1-Alkyl-2-acylglycerol => 1-Radyl-2-acyl-sn-glycero-3-phosphocholine. 1-Alkyl-2-acylglycerol + CDP-choline <=> 1-Radyl-2-acyl-sn-glycero-3-phosphocholine + CMP (R07389, EC 2.7.8.2). Catalysed by choline/ethanolamine phosphotransferase: bbc.
Acylglycerone phosphate => O-Alkylglycerone phosphate. Acylglycerone phosphate + Long-chain alcohol <=> O-Alkylglycerone phosphate + Long-chain acid anion (R04311, EC 2.5.1.26). Catalysed by alkyldihydroxyacetonephosphate synthase: 139688605, Agps (139688651).

## Other genes on the map
[EC:3.1.4.39]
